Novobiocin biosynthesis in Pseudoalteromonas sp. (strain SM9913)
Subsystem of Path2Models BMID000000141765, a genome-scale metabolic model of Pseudoalteromonas sp. (strain SM9913). It holds 2 reactions and 5 genes.
The model assigns no subsystems; reactions are grouped by the KEGG pathway of their KEGG reaction, so a group may be only a fragment of its pathway. Arrows are two-way because the pipeline did not curate directions.

1. L-tyrosine:2-oxoglutarate aminotransferase, EC 2.6.1.1, 2.6.1.5, 2.6.1.57, 2.6.1.9
   2-oxoglutarate + L-tyrosine zwitterion <-> 3-(4-hydroxyphenyl)pyruvate + L-glutamate  (intracellular)
   Genes: PSM_A1026 or PSM_B0571 or MetaCyc_GH93_1041_MONOMER
   KEGG R00734

2. Prephenate:NAD+ oxidoreductase(decarboxylating), EC 1.3.1.12, 1.3.1.43, 1.3.1.52
   prephenate + NAD(+) <-> NADH(2-) + CO(2) + 3-(4-hydroxyphenyl)pyruvate  (intracellular)
   Genes: PSM_A1020 or MetaCyc_GH93_1035_MONOMER
   KEGG R01728